Oxidative phosphorylation - Lolium rigidum (rigid ryegrass)
KEGG pathway lrd00190
Organism: Lolium rigidum (rigid ryegrass) (Eukaryotes > Plants > Monocots > Grass family)
Derived from the reference map by orthology, which does not show that the pathway is active here.
Class: Metabolism > Energy metabolism

Reactions
  Succinate + Quinone => Fumarate + Hydroquinone. Quinone + Succinate <=> Hydroquinone + Fumarate (R02164, EC 1.3.5.1). Catalysed by succinate dehydrogenase (ubiquinone) flavoprotein subunit: 124670420, 124702796, 124704442; succinate dehydrogenase (ubiquinone) iron-sulfur subunit: 124654774, 124654791, 124690592, 124697378; succinate dehydrogenase (ubiquinone) cytochrome b560 subunit: 124674807, 124674814, 124675343; succinate dehydrogenase (ubiquinone) subunit 4: 124660736, 124707750.
  Ubiquinone + NADH + H+ => Ubiquinol + NAD+. Ubiquinone + NADH + H+ + 4 H+ <=> Ubiquinol + NAD+ + 4 H+ (R11945, EC 7.1.1.2). Catalysed by NADH dehydrogenase (ubiquinone) Fe-S protein 8: 124703859; NADH dehydrogenase (ubiquinone) flavoprotein 1: 124680435; NADH dehydrogenase (ubiquinone) flavoprotein 2: 124707327; NAD(P)H-quinone oxidoreductase subunit 2: 124680525; NAD(P)H-quinone oxidoreductase subunit 4: 124669606.
  Ubiquinone + Succinate <=> Ubiquinol + Fumarate (R13223, EC 1.3.5.1). Catalysed by succinate dehydrogenase (ubiquinone) flavoprotein subunit: 124670420, 124702796, 124704442; succinate dehydrogenase (ubiquinone) iron-sulfur subunit: 124654774, 124654791, 124690592, 124697378.

Other genes on the map
  124677363: cytochrome b-c1 complex subunit Rieske, mitochondrial [K00411; EC 7.1.1.8]
  124680365: cytochrome c1-2, heme protein, mitochondrial [K00413]
  124652883: cytochrome b-c1 complex subunit 6-1, mitochondrial-like [K00416]
  124681383: cytochrome b-c1 complex subunit 6-1, mitochondrial-like [K00416]
  124674612: soluble inorganic pyrophosphatase [K01507; EC 3.6.1.1]
  124688548: soluble inorganic pyrophosphatase 6, chloroplastic-like [K01507; EC 3.6.1.1]
  124708158: soluble inorganic pyrophosphatase 4-like [K01507; EC 3.6.1.1]
  124681046: ATP synthase subunit a, chloroplastic [K02108]
  124702104: ATP synthase subunit b', chloroplastic-like [K02109]
  124702121: ATP synthase subunit b', chloroplastic-like [K02109]
  124681045: ATP synthase subunit alpha, chloroplastic [K02111; EC 7.1.2.2, 7.2.2.1]
  124697353: ATP synthase subunit beta, chloroplastic [K02112; EC 7.1.2.2, 7.2.2.1]
  124693153: ATP synthase delta chain, chloroplastic-like [K02113]
  124674185: ATP synthase subunit gamma, chloroplastic-like [K02115]
  124676668: ATP synthase subunit gamma, chloroplastic [K02115]
  124681500: ATP synthase subunit a [K02126]
  124684122: F-type H+-transporting ATPase subunit alpha [K02132]
  124659920: ATP synthase subunit beta, mitochondrial [K02133; EC 7.1.2.2]
  124673935: F-type H+-transporting ATPase subunit delta [K02134]
  124686167: F-type H+-transporting ATPase subunit epsilon [K02135]
  124692971: F-type H+-transporting ATPase subunit O [K02137]
  124673205: ATP synthase subunit d, mitochondrial-like [K02138]
  124674815: ATP synthase subunit d, mitochondrial-like [K02138]
  124681555: ATP synthase subunit d, mitochondrial-like [K02138]
  124666260: uncharacterized protein LOC124666260 [K02140]
  124669816: probable V-type proton ATPase subunit H [K02144]
  124673721: probable V-type proton ATPase subunit H [K02144]
  124681183: V-type proton ATPase catalytic subunit A [K02145; EC 7.1.2.2]
  124667451: V-type H+-transporting ATPase subunit d [K02146]
  124707596: V-type proton ATPase subunit C-like [K02148]
  124695836: V-type proton ATPase subunit E-like [K02150]
  124688122: V-type proton ATPase subunit G1-like [K02152]
  124668336: V-type H+-transporting ATPase subunit e [K02153]
  124687254: V-type proton ATPase 16 kDa proteolipid subunit-like [K02155]
  124687274: V-type proton ATPase 16 kDa proteolipid subunit-like [K02155]
  124660473: protoheme IX farnesyltransferase, mitochondrial [K02257; EC 2.5.1.141]
  124700348: cytochrome c oxidase assembly protein COX11, mitochondrial-like [K02258]
  124700381: cytochrome c oxidase assembly protein COX11, mitochondrial-like [K02258]
  124677080: cytochrome c oxidase assembly protein COX15-like [K02259; EC 1.17.99.9]
  124681066: cytochrome c oxidase assembly protein COX15-like [K02259; EC 1.17.99.9]
  124688698: cytochrome c oxidase copper chaperone 2-like [K02260]
  124689058: cytochrome c oxidase copper chaperone 1-like [K02260]
  124687851: cytochrome c oxidase subunit 2 [K02261]
  124656020: LOW QUALITY PROTEIN: cytochrome c oxidase subunit 3 [K02262]
  124665123: putative cytochrome c oxidase subunit 5b-like [K02265]
  124700283: cytochrome c oxidase subunit 6b-3-like [K02267]
  124665439: V-type H+-transporting ATPase 21kDa proteolipid subunit [K03661]
  124680294: NADH dehydrogenase (ubiquinone) Fe-S protein 5 [K03938]
  124687623: NADH dehydrogenase (ubiquinone) Fe-S protein 6 [K03939]
  124650500: NADH dehydrogenase (ubiquinone) 1 alpha subcomplex subunit 1 [K03945]
  124650595: acyl carrier protein 2, mitochondrial-like [K03955]
  124681747: acyl carrier protein 2, mitochondrial-like [K03955]
  124703251: acyl carrier protein 1, mitochondrial-like [K03955]
  124694523: NADH dehydrogenase [ubiquinone] 1 beta subcomplex subunit 7-like [K03963]
  124701302: NADH dehydrogenase [ubiquinone] 1 beta subcomplex subunit 7-like [K03963]
  124684061: NADH dehydrogenase [ubiquinone] 1 beta subcomplex subunit 9-like [K03965]
  124678275: cytochrome c-like [K08738]
  124707869: cytochrome c-like [K08738]
  124696219: NADH dehydrogenase [ubiquinone] 1 alpha subcomplex subunit 13-B [K11353]

Modules complete in this genome
  Succinate dehydrogenase (ubiquinone) (M00148)
